Galactose metabolism - Sphingomonas lutea
KEGG pathway slut00052
Organism: Sphingomonas lutea (Prokaryotes > Bacteria > Alphaproteobacteria > Sphingomonas)
Projected from a reference pathway through KEGG orthologs, so not all of it need apply to this organism.
Class: Metabolism > Carbohydrate metabolism

Galactonate degradation, De Ley-Doudoroff pathway, galactonate => glycerate-3P (module M00552, complete in this genome)
1. D-Galactonate => 2-Dehydro-3-deoxy-D-galactonate. D-Galactonate <=> 2-Dehydro-3-deoxy-D-galactonate + H2O (R03033, EC 4.2.1.6). Catalysed by galactonate dehydratase: dgoD (H9L13_02225).
2. 2-Dehydro-3-deoxy-D-galactonate => 2-Dehydro-3-deoxy-6-phospho-D-galactonate. ATP + 2-Dehydro-3-deoxy-D-galactonate <=> ADP + 2-Dehydro-3-deoxy-6-phospho-D-galactonate (R03387, EC 2.7.1.58). Catalysed by 2-dehydro-3-deoxygalactonokinase: H9L13_02240.
3. 2-Dehydro-3-deoxy-6-phospho-D-galactonate => D-Glyceraldehyde 3-phosphate. 2-Dehydro-3-deoxy-6-phospho-D-galactonate <=> Pyruvate + D-Glyceraldehyde 3-phosphate (R01064, EC 4.1.2.21). Catalysed by 2-dehydro-3-deoxyphosphogalactonate aldolase: H9L13_02245.
4. D-Glyceraldehyde 3-phosphate => 3-Phospho-D-glyceroyl phosphate. D-Glyceraldehyde 3-phosphate + Orthophosphate + NAD+ <=> 3-Phospho-D-glyceroyl phosphate + NADH + H+ (R01061, EC 1.2.1.12). Catalysed by glyceraldehyde 3-phosphate dehydrogenase (phosphorylating): gap (H9L13_08875).
5. 3-Phospho-D-glyceroyl phosphate => 3-Phospho-D-glycerate. ATP + 3-Phospho-D-glycerate <=> ADP + 3-Phospho-D-glyceroyl phosphate (R01512, EC 2.7.2.3). Catalysed by phosphoglycerate kinase: H9L13_08870.

UDP-Galf biosynthesis, UDP-Glc => UDP-Galf (module M01004, complete in this genome)
1. UDP-glucose <=> UDP-alpha-D-galactose (R00291, EC 5.1.3.2). Catalysed by UDP-glucose 4-epimerase: galE (H9L13_02585).
2. UDP-alpha-D-galactose <=> UDP-alpha-D-galactofuranose (R00505, EC 5.4.99.9). Catalysed by UDP-galactopyranose mutase: glf (H9L13_04525).

Further reactions
D-Galactose <=> alpha-D-Galactose (R10619, EC 5.1.3.3). Catalysed by aldose 1-epimerase: H9L13_02830.
D-Tagatose 6-phosphate <=> D-Tagatose 1,6-bisphosphate. D-Tagatose 6-phosphate + ATP <=> D-Tagatose 1,6-bisphosphate + ADP (R03236, EC 2.7.1.11). Catalysed by 6-phosphofructokinase 2: H9L13_04890.
D-Tagatose 6-phosphate <=> D-Tagatose 1,6-bisphosphate. CTP + D-Tagatose 6-phosphate <=> CDP + D-Tagatose 1,6-bisphosphate (R03237, EC 2.7.1.11). Catalysed by 6-phosphofructokinase 2: H9L13_04890.
D-Tagatose 6-phosphate <=> D-Tagatose 1,6-bisphosphate. UTP + D-Tagatose 6-phosphate <=> UDP + D-Tagatose 1,6-bisphosphate (R03238, EC 2.7.1.11). Catalysed by 6-phosphofructokinase 2: H9L13_04890.
D-Tagatose 6-phosphate <=> D-Tagatose 1,6-bisphosphate. ITP + D-Tagatose 6-phosphate <=> IDP + D-Tagatose 1,6-bisphosphate (R03239, EC 2.7.1.11). Catalysed by 6-phosphofructokinase 2: H9L13_04890.
D-Glucose 1-phosphate <=> UDP-glucose. UTP + D-Glucose 1-phosphate <=> Diphosphate + UDP-glucose (R00289, EC 2.7.7.9). Catalysed by UTP--glucose-1-phosphate uridylyltransferase: H9L13_00875.

Compounds on the reference map, across all species
UDP-glucose; D-Glucose; UDP-alpha-D-galactose; D-Fructose 6-phosphate; Sucrose; D-Fructose; D-Glucose 1-phosphate; Glycerone phosphate; Glycerol; D-Glyceraldehyde 3-phosphate; D-Galactose; myo-Inositol; D-Mannose; Lactose; alpha-D-Glucose; alpha-D-Galactose 1-phosphate; Raffinose; D-Glyceraldehyde; alpha-D-Glucose 6-phosphate; D-Sorbitol; D-Tagatose; D-Galactonate; alpha-D-Galactose; D-Tagatose 6-phosphate; D-Galactose 6-phosphate; N-Acetyl-D-galactosamine; 2-Dehydro-3-deoxy-D-galactonate; alpha-D-Galactosyl-(1->3)-1D-myo-inositol; 2-Dehydro-3-deoxy-6-phospho-D-galactonate; Stachyose; Galactitol; D-Galactosamine; D-Galactono-1,5-lactone; D-Galactono-1,4-lactone; UDP-alpha-D-galactofuranose; D-Tagatose 1,6-bisphosphate; Lactose 6'-phosphate; Melibiitol; Epimelibiose; 3-beta-D-Galactosyl-sn-glycerol; Melibiose; D-Gal alpha 1->6D-Gal alpha 1->6D-Glucose; Galactan; Galactitol 1-phosphate; N-Acetyl-D-galactosamine 6-phosphate; D-Galactosamine 6-phosphate

Modules complete in this genome
Galactonate degradation, De Ley-Doudoroff pathway, galactonate => glycerate-3P (M00552)
UDP-Galf biosynthesis, UDP-Glc => UDP-Galf (M01004)

Related pathways
Glycolysis / Gluconeogenesis; Pentose phosphate pathway; Pentose and glucuronate interconversions; Fructose and mannose metabolism; Amino sugar and nucleotide sugar metabolism
